Phospholipid metabolism in Aquisphaera giovannonii

Class: Lipid metabolism. Proteins placed by automatic annotation (unreviewed entries).

Member: acyl phosphate:glycerol-3-phosphate acyltransferase (EC 2.3.1.275). Genes: plsY (OJF2_59540, A0A5B9WAT6)
  an acyl phosphate + sn-glycerol 3-phosphate = a 1-acyl-sn-glycero-3-phosphate + phosphate [RHEA:34075]
Member: phosphate acyltransferase (EC 2.3.1.274). Genes: plsX (OJF2_08150, A0A5B9VX37)
  a fatty acyl-[ACP] + phosphate = an acyl phosphate + holo-[ACP] [RHEA:42292]
